Human papillomavirus infection - Pteropus alecto (black flying fox)
KEGG pathway pale05165
Organism: Pteropus alecto (black flying fox) (Eukaryotes > Animals > Mammals > Chiroptera)
Derived from the reference map by orthology, which does not show that the pathway is active here.
Class: Human Diseases > Infectious disease: viral

Interactions and regulation (reference wiring, genes placed by orthology):
  Key: -> activation, -| inhibition, => induced expression, =| repressed expression, --- binding, -+- dissociation, ..> indirect effect, -/- lost interaction, ... state change.
  WNT1 group (WNT1, WNT2B, WNT2, WNT3, WNT3A, WNT4, WNT5B, WNT5A, WNT6, WNT7A, WNT7B, WNT8B, WNT8A, WNT9A, WNT10A, WNT10B, WNT11, WNT16, 102885223 [WNT9]) -> FZD7 group (FZD7, FZD1, FZD2, FZD3, FZD4, FZD8, FZD5, FZD6, FZD9, FZD10)
  FZD7 group -> DVL2/DVL1/DVL3
  DVL2/DVL1/DVL3 -| GSK3B
  the complex of GSK3B + AXIN1/AXIN2 + APC/APC2 -| CTNNB1
  the complex of PARD6A/PARD6B + PRKCI/PRKCZ + CDC42 + PARD3 --- the complex of MAGI1 + PTEN
  UBE3A -| the complex of CRB3 + PATJ + PALS1; the complex of MAGI1 + PTEN; the complex of SCRIB + DLG1/DLG2/DLG3 + LLGL2/LLGL1
  TLR3 -> TICAM1
  TICAM1 -> TRAF3
  TRAF3 -> the complex of IKBKE + TBK1
  the complex of IKBKE + TBK1 -> IRF3
  IRF3 => IFNB1
  UBE3A -> CTNNB1
  CTNNB1 --- TERT
  TERT --- TCF7/TCF7L1/TCF7L2
  EP300/CREBBP -> TP53
  TADA3 -> TP53
  VWF group (VWF, THBS1, THBS2, COMP, THBS3, THBS4, FN1, COL1A2, COL1A1, COL2A1, COL4A3, COL4A4, COL4A5, COL4A6, COL4A2, COL4A1, COL6A3, COL6A2, COL6A5, COL6A1, COL9A2, COL9A1, COL9A3, LAMA1, LAMA2, LAMA5, LAMA3, LAMA4, LAMB1, LAMB2, LAMB3, LAMB4, LAMC1, LAMC2, LAMC3, CHAD, RELN, SPP1, VTN, TNR, TNXB, TNN, TNC, IBSP, 102883628 [COL6A], 102883890 [COL6A]) -> the complex of ITGA1 group (ITGA1, ITGA2, ITGA2B, ITGA3, ITGA4, ITGA5, ITGA6, ITGA7, ITGA8, ITGA9, ITGA10, ITGA11, ITGAV) + ITGB1 group (ITGB1, ITGB3, ITGB4, ITGB5, ITGB6, ITGB7, ITGB8) + PTK2
  TNF -> TNFRSF1A
  FASLG -> FAS
  FAS -> FADD
  FADD -> CASP8
  CASP8 -> CASP3
  TRADD -> FADD
  PTK2 -> PXN
  PTEN -| Phosphatidylinositol-3,4,5-trisphosphate
  Phosphatidylinositol-3,4,5-trisphosphate -> AKT3/AKT1/AKT2
  AKT3/AKT1/AKT2 -| the complex of TSC1 + TSC2; FOXO1
  AKT3/AKT1/AKT2 -| BAD; GSK3B (phosphorylation)
  AKT3/AKT1/AKT2 -> IKBKG/CHUK/IKBKB; MDM2 (phosphorylation)
  AKT3/AKT1/AKT2 -> VEGFA (indirect effect)
  the complex of TSC1 + TSC2 -| RHEB
  RHEB -> MTOR
  MTOR -> RPS6KB1/RPS6KB2 (phosphorylation)
  MTOR -| EIF4EBP1 (phosphorylation)
  IKBKG/CHUK/IKBKB -> NFKB1/RELA (indirect effect)
  GSK3B -| CCND1 (phosphorylation)
  FOXO1 => CDKN1B; CDKN1A
  CDKN1A -| the complex of CDK2 + CCNE1/CCNE2
  the complex of CDK2 + CCNE1/CCNE2 -> RB1/RBL1/RBL2
  RB1/RBL1/RBL2 -+- E2F1
  E2F1 => CCNA1/CCNA2; CCNE1/CCNE2
  CDKN1B -| the complex of CDK4/CDK6 + CCND1/CCND2/CCND3; the complex of CDK2 + CCNE1/CCNE2
  the complex of CDK4/CDK6 + CCND1/CCND2/CCND3 -> RB1/RBL1/RBL2
  MDM2 -| TP53
  UBE3A -| the complex of TSC1 + TSC2 (phosphorylation)
  PPP2CA group (PPP2CA, PPP2CB, PPP2R1A, PPP2R1B, PPP2R2A, PPP2R2B, PPP2R2C, PPP2R3A, PPP2R3C, PPP2R3B, PPP2R5C, PPP2R5A, PPP2R5B, PPP2R5D, PPP2R5E) -| AKT3/AKT1/AKT2
  UBE3A -| TP53
  TP53 => CDKN1B; CDKN1A
  PSMC1 -> RB1/RBL1/RBL2
  PDGFRB -> PIK3CB group (PIK3CB, PIK3CA, PIK3CD, PIK3R1, PIK3R2, 102891637 [PIK3R1_2_3]); GRB2
  PIK3CB group -> Phosphatidylinositol-3,4,5-trisphosphate
  GRB2 -> SOS1/SOS2
  SOS1/SOS2 -> HRAS/KRAS/NRAS
  HRAS/KRAS/NRAS -> RAF1
  RAF1 -> MAP2K1/MAP2K2 (phosphorylation)
  MAP2K1/MAP2K2 -> MAPK3/MAPK1 (phosphorylation)
  EGF -> EGFR
  EGFR -> GRB2
  EGFR => PTGS2
  EGFR -> PIK3CB group (indirect effect)
  PTGS2 -> Prostaglandin E2
  ATP6V1A group (ATP6V1A, ATP6V1B1, ATP6V1B2, ATP6V1C1, ATP6V1C2, ATP6V1D, ATP6V1E1, ATP6V1E2, ATP6V1F, ATP6V1G1, ATP6V1G2, ATP6V1G3, ATP6V1H, ATP6V0A4, ATP6V0A1, TCIRG1, ATP6V0A2, ATP6V0D2, ATP6V0D1, ATP6V0E1, ATP6V0C, ATP6V0B, ATP6AP1) -| EGFR
  UBE3A -| NFX1
  NFX1 =| TERT
  the complex of HDAC2/HDAC1 + CHD4 -| IRF1
  IRF1 => IFNB1
  Prostaglandin E2 -> PTGER4
  PTGER4 -> 102884106 [GNAS]/102889764 [GNAS]
  102884106 [GNAS]/102889764 [GNAS] -> 3',5'-Cyclic AMP (indirect effect)
  3',5'-Cyclic AMP -> PRKACB/PRKACA
  PRKACB/PRKACA -> CREB1 group (CREB1, CREB3L4, CREB3L3, CREB3L2, CREB3, CREB3L1, CREB5)
  PRKACB/PRKACA -| BAX (phosphorylation)
  CREB1 group => PTGER4
  IFNB1/102890009 [IFNA]/102893886 [IFNA] -> the complex of IFNAR1 + IFNAR2
  the complex of IFNAR1 + IFNAR2 -> STAT2
  the complex of IFNAR1 + IFNAR2 --- JAK1; TYK2
  STAT2 --- STAT1
  STAT1 --- STAT2
  IRF9 --- the complex of STAT1 + STAT2
  the complex of STAT1 + STAT2 => EIF2AK2; OASL/102892743 [OASL]; MX1/MX2; ISG15
  JAG1 -> NOTCH1 group (NOTCH1, NOTCH2, NOTCH3, NOTCH4)
  RFNG/MFNG/LFNG -| NOTCH1 group
  the complex of NFX1 + PSEN1 => NOTCH1 group (indirect effect)
  the complex of NOTCH1 group + RBPJL/RBPJ + MAML2/MAML1/MAML3 => HES1 group (HES1, HES2, HES7, HES6, HES3, HES4, HES5); HEY2/HEYL/102893208 [HEY]

Genes:
  WNT2B (102880959): protein Wnt-2b isoform X1 [K00182]
  WNT2 (102885080): protein Wnt-2 [K00182]
  WNT3 (102877979): proto-oncogene Wnt-3 [K00312]
  WNT3A (102895795): protein Wnt-3a [K00312]
  WNT4 (102888866): protein Wnt-4 [K00408]
  WNT5B (102881682): protein Wnt-5b isoform X2 [K00444]
  WNT5A (102890342): protein Wnt-5a isoform X5 [K00444]
  WNT6 (102882368): protein Wnt-6 isoform X1 [K00445]
  WNT7A (102888597): protein Wnt-7a [K00572]
  WNT7B (102898026): protein Wnt-7b isoform X1 [K00572]
  WNT8B (102878209): protein Wnt-8b [K00714]
  WNT8A (102896480): protein Wnt-8a [K00714]
  PKM (102879367): pyruvate kinase PKM isoform X1 [K00873; EC 2.7.1.40]
  PIK3CB (102880320): phosphatidylinositol 4,5-bisphosphate 3-kinase catalytic subunit beta isoform [K00922; EC 2.7.1.153]
  PIK3CA (102889227): phosphatidylinositol 4,5-bisphosphate 3-kinase catalytic subunit alpha isoform [K00922; EC 2.7.1.153]
  PIK3CD (102889576): LOW QUALITY PROTEIN: phosphatidylinositol 4,5-bisphosphate 3-kinase catalytic subunit delta isoform [K00922; EC 2.7.1.153]
  WNT9A (102884543): protein Wnt-9a [K01064]
  102885223: protein Wnt-9b [K01064]
  PTEN (102881949): phosphatidylinositol 3,4,5-trisphosphate 3-phosphatase and dual-specificity protein phosphatase PTEN isoform X1 [K01110; EC 3.1.3.16, 3.1.3.48, 3.1.3.67]
  WNT10A (102882121): protein Wnt-10a [K01357]
  WNT10B (102888263): protein Wnt-10b [K01357]
  WNT11 (102877879): protein Wnt-11 [K01384]
  WNT16 (102882050): LOW QUALITY PROTEIN: protein Wnt-16 [K01558]
  APC (102880260): adenomatous polyposis coli protein isoform X3 [K02085]
  APC2 (102891886): adenomatous polyposis coli protein 2 [K02085]
  CDK4 (102894222): cyclin-dependent kinase 4 [K02089; EC 2.7.11.22]
  CDK6 (102896272): cyclin-dependent kinase 6 [K02091; EC 2.7.11.22]
  CTNNB1 (102880017): LOW QUALITY PROTEIN: catenin beta-1 [K02105]
  ATP6V1H (102877787): V-type H+-transporting ATPase subunit H [K02144]
  ATP6V1A (102898547): V-type proton ATPase catalytic subunit A isoform X1 [K02145; EC 7.1.2.2]
  ATP6V0D2 (102880051): V-type proton ATPase subunit d 2 [K02146]
  ATP6V0D1 (102897422): V-type proton ATPase subunit d 1 isoform X1 [K02146]
  ATP6V1B1 (102887242): V-type proton ATPase subunit B, kidney isoform [K02147]
  ATP6V1B2 (102893119): V-type proton ATPase subunit B, brain isoform [K02147]
  ATP6V1C1 (102890587): V-type H+-transporting ATPase subunit C [K02148]
  ATP6V1C2 (102896778): V-type H+-transporting ATPase subunit C [K02148]
  ATP6V1D (102884247): V-type H+-transporting ATPase subunit D [K02149]
  ATP6V1E1 (102886616): V-type H+-transporting ATPase subunit E [K02150]
  ATP6V1E2 (102893649): V-type H+-transporting ATPase subunit E [K02150]
  ATP6V1F (102893895): V-type H+-transporting ATPase subunit F [K02151]
  ATP6V1G1 (102878674): V-type H+-transporting ATPase subunit G [K02152]
  ATP6V1G2 (102888292): V-type H+-transporting ATPase subunit G [K02152]
  ATP6V1G3 (102892301): V-type H+-transporting ATPase subunit G [K02152]
  ATP6V0E1 (102895213): V-type H+-transporting ATPase subunit e [K02153]
  ATP6V0A4 (102881960): V-type proton ATPase 116 kDa subunit a isoform X1 [K02154]
  ATP6V0A1 (102883439): V-type proton ATPase 116 kDa subunit a isoform X1 [K02154]
  TCIRG1 (102887580): V-type proton ATPase 116 kDa subunit a [K02154]
  ATP6V0A2 (102896777): V-type proton ATPase 116 kDa subunit a isoform X1 [K02154]
  ATP6V0C (102898261): V-type H+-transporting ATPase 16kDa proteolipid subunit [K02155]
  AXIN1 (102878657): axin-1 isoform X1 [K02157]
  BAD (102877892): bcl2-associated agonist of cell death isoform X1 [K02158]
  BAX (102885135): apoptosis regulator BAX isoform X1 [K02159]
  CASP3 (102897289): caspase-3 [K02187; EC 3.4.22.56]
  CDK2 (102893397): cyclin-dependent kinase 2 isoform X1 [K02206; EC 2.7.11.22]
  FZD2 (102884150): frizzled-2 [K02235]
  FZD3 (102890038): frizzled-3 isoform X1 [K02329]
  DVL2 (102880039): segment polarity protein dishevelled homolog DVL-2 isoform X1 [K02353]
  DVL1 (102881158): segment polarity protein dishevelled homolog DVL-1 isoform X1 [K02353]
  DVL3 (102895469): segment polarity protein dishevelled homolog DVL-3 isoform X1 [K02353]
  FZD4 (102892989): LOW QUALITY PROTEIN: frizzled-4 [K02354]
  FADD (102892511): FAS-associated death domain protein [K02373]
  FZD8 (102877864): LOW QUALITY PROTEIN: frizzled-8 [K02375]
  FZD5 (102883426): LOW QUALITY PROTEIN: frizzled-5 [K02375]
  FZD6 (102890002): frizzled-6 [K02376]
  FZD7 (102880538): frizzled-7 [K02432]
  FZD1 (102895634): frizzled-1 [K02432]
  NFKB1 (102880692): nuclear factor NF-kappa-B p105 subunit isoform X1 [K02580]
  NOTCH1 (102889752): neurogenic locus notch homolog protein 1 [K02599]
  TCF7 (102885788): transcription factor 7 isoform X4 [K02620]
  PIK3R1 (102879163): phosphatidylinositol 3-kinase regulatory subunit alpha isoform X1 [K02649]
  PIK3R2 (102879453): phosphatidylinositol 3-kinase regulatory subunit beta [K02649]
  102891637: phosphoinositide-3-kinase regulatory subunit alpha/beta/delta [K02649]
  HRAS (102896270): GTPase HRas isoform X3 [K02833]
  FZD9 (102878169): frizzled-9 [K02842]
  FZD10 (102894135): frizzled-10 [K02842]
  PSMC1 (102885558): 26S proteasome regulatory subunit 4 [K03062]
  GSK3B (102882441): glycogen synthase kinase-3 beta isoform X4 [K03083; EC 2.7.11.26]
  SOS1 (102882462): son of sevenless homolog 1 isoform X1 [K03099]
  SOS2 (102889597): son of sevenless homolog 2 [K03099]
  TBP (102883227): TATA-box-binding protein [K03120]
  TBPL1 (102892522): TATA box-binding protein-like protein 1 [K03120]
  TBPL2 (102898783): TATA box-binding protein-like protein 2 [K03120]
  TNF (102887632): tumor necrosis factor [K03156]
  TNFRSF1A (102885752): tumor necrosis factor receptor superfamily member 1A [K03158]
  TRADD (102893401): tumor necrosis factor receptor type 1-associated DEATH domain protein [K03171]
  TRAF3 (102881091): TNF receptor-associated factor 3 [K03174]
  WNT1 (102888016): proto-oncogene Wnt-1 [K03209]
  PPP2R1A (102888699): serine/threonine-protein phosphatase 2A 65 kDa regulatory subunit A alpha isoform [K03456]
  PPP2R1B (102894487): serine/threonine-protein phosphatase 2A 65 kDa regulatory subunit A beta isoform [K03456]
  ATP6V0B (102884072): V-type H+-transporting ATPase 21kDa proteolipid subunit [K03661]
  ATP6AP1 (102891300): V-type proton ATPase subunit S1 [K03662]
  VWF (102891539): LOW QUALITY PROTEIN: von Willebrand factor [K03900]
  PARD3 (102898497): partitioning defective 3 homolog [K04237]
  PTGER4 (102886026): prostaglandin E2 receptor EP4 subtype [K04261]
  PRKACB (102877853): cAMP-dependent protein kinase catalytic subunit beta isoform X1 [K04345; EC 2.7.11.11]
  PRKACA (102886679): cAMP-dependent protein kinase catalytic subunit alpha [K04345; EC 2.7.11.11]
  PPP2R2A (102882824): serine/threonine-protein phosphatase 2A 55 kDa regulatory subunit B alpha isoform isoform X1 [K04354]
  PPP2R2B (102888692): serine/threonine-protein phosphatase 2A 55 kDa regulatory subunit B beta isoform isoform X1 [K04354]
  PPP2R2C (102892945): protein phosphatase 2, regulatory subunit B, gamma [K04354]
  EGF (102891552): pro-epidermal growth factor isoform X1 [K04357]
  EGFR (102893495): epidermal growth factor receptor [K04361; EC 2.7.10.1]
  GRB2 (102878822): growth factor receptor-bound protein 2 isoform X1 [K04364]
  RAF1 (102893439): RAF proto-oncogene serine/threonine-protein kinase isoform X1 [K04366; EC 2.7.11.1]
  MAP2K1 (102897122): dual specificity mitogen-activated protein kinase kinase 1 isoform X1 [K04368; EC 2.7.12.2]
  MAP2K2 (102879034): dual specificity mitogen-activated protein kinase kinase 2 [K04369; EC 2.7.12.2]
  MAPK3 (102885749): mitogen-activated protein kinase 3 [K04371; EC 2.7.11.24]
  MAPK1 (102895390): mitogen-activated protein kinase 1 [K04371; EC 2.7.11.24]
  PPP2CA (102885289): serine/threonine-protein phosphatase 2A catalytic subunit alpha isoform [K04382; EC 3.1.3.16]
  PPP2CB (102887013): serine/threonine-protein phosphatase 2A catalytic subunit beta isoform [K04382; EC 3.1.3.16]
  AXIN2 (102885831): axin-2 [K04385]
  FASLG (102883204): tumor necrosis factor ligand superfamily member 6 [K04389]
  FAS (102879561): tumor necrosis factor receptor superfamily member 6 isoform X5 [K04390]
  CDC42 (102889114): cell division control protein 42 homolog [K04393]
  CASP8 (102878181): caspase-8 [K04398; EC 3.4.22.61]
  TP53 (102889604): cellular tumor antigen p53 [K04451]
  AKT3 (102879337): RAC-gamma serine/threonine-protein kinase isoform X1 [K04456; EC 2.7.11.1]
  AKT1 (102885144): RAC-alpha serine/threonine-protein kinase isoform X1 [K04456; EC 2.7.11.1]
  AKT2 (102898305): LOW QUALITY PROTEIN: RAC-beta serine/threonine-protein kinase [K04456; EC 2.7.11.1]
  CHUK (102879469): inhibitor of nuclear factor kappa-B kinase subunit alpha [K04467; EC 2.7.11.10]
  TCF7L1 (102886093): transcription factor 7-like 1 [K04490]
  TCF7L2 (102880370): transcription factor 7-like 2 isoform X2 [K04491]
  EP300 (102881042): histone acetyltransferase p300 [K04498; EC 2.3.1.48]
  CREBBP (102886172): LOW QUALITY PROTEIN: CREB-binding protein [K04498; EC 2.3.1.48]
  CCND1 (102885330): G1/S-specific cyclin-D1 [K04503]
  PSEN1 (102883360): presenilin-1 [K04505; EC 3.4.23.-]
  102884106: neuroendocrine secretory protein 55-like [K04632]
  102889764: guanine nucleotide-binding protein G(s) subunit alpha isoforms XLas [K04632]
  THBS2 (102880862): thrombospondin-2 [K04659]
  COMP (102885384): cartilage oligomeric matrix protein isoform X1 [K04659]
  THBS3 (102890277): thrombospondin-3 isoform X1 [K04659]
  THBS4 (102898345): thrombospondin-4 [K04659]
  RBL1 (102890110): retinoblastoma-like protein 1 isoform X1 [K04681]
  RPS6KB1 (102889369): ribosomal protein S6 kinase beta-1 isoform X1 [K04688; EC 2.7.11.1]
  RPS6KB2 (102891214): ribosomal protein S6 kinase beta-2 isoform X1 [K04688; EC 2.7.11.1]
  IRF9 (102894320): interferon regulatory factor 9 isoform X1 [K04693]
  ATM (102898588): serine-protein kinase ATM isoform X1 [K04728; EC 2.7.11.1]
  RELA (102878395): transcription factor p65 [K04735]
  PDGFRB (102887643): platelet-derived growth factor receptor beta isoform X1 [K05089; EC 2.7.10.1]
  IFNAR1 (102892040): interferon alpha/beta receptor 1 [K05130]
  IFNAR2 (102891485): interferon alpha/beta receptor 2 isoform X1 [K05131]
  TLR3 (102882731): toll-like receptor 3 precursor [K05401]
  TBK1 (102878859): serine/threonine-protein kinase TBK1 isoform X1 [K05410; EC 2.7.11.10]
  IRF3 (102878862): interferon regulatory factor 3 isoform X2 [K05411]
  102890009: interferon alpha [K05414]
  102893886: interferon alpha [K05414]
  IFNB1 (102890512): interferon beta [K05415]
  VEGFA (102890394): vascular endothelial growth factor A isoform X2 [K05448]
  MAGI1 (102880778): membrane-associated guanylate kinase, WW and PDZ domain-containing protein 1 isoform X8 [K05631]
  LAMC1 (102885413): laminin subunit gamma-1 [K05635]
  LAMB1 (102881611): laminin subunit beta-1 isoform X1 [K05636]
  LAMA1 (102884860): laminin subunit alpha-1 isoform X1 [K05637]
  LAMA2 (102894718): laminin subunit alpha-2 isoform X1 [K05637]
  FN1 (102891509): fibronectin isoform X1 [K05717]
  ITGB1 (102886785): integrin beta-1 [K05719]
  PTK2 (102898998): focal adhesion kinase 1 [K05725; EC 2.7.10.2]
  PXN (102891920): paxillin isoform X2 [K05760]
  TICAM1 (102896235): TIR domain-containing adapter molecule 1 [K05842]
  CREB1 (102888198): cyclic AMP-responsive element-binding protein 1 isoform X1 [K05870]
  RFNG (102879652): beta-1,3-N-acetylglucosaminyltransferase radical fringe [K05948; EC 2.4.1.222]
  MFNG (102885010): beta-1,3-N-acetylglucosaminyltransferase manic fringe [K05948; EC 2.4.1.222]
  LFNG (102892443): beta-1,3-N-acetylglucosaminyltransferase lunatic fringe [K05948; EC 2.4.1.222]
  JAG1 (102883084): protein jagged-1 [K06052]
  RBPJL (102882176): recombining binding protein suppressor of hairless-like protein isoform X1 [K06053]
  RBPJ (102898780): recombining binding protein suppressor of hairless isoform X1 [K06053]
  HES1 (102890128): transcription factor HES-1 [K06054]
  HES5 (102893116): transcription factor HES-5 [K06055]
  MAML2 (102881263): mastermind [K06061]
  MAML1 (102883015): mastermind [K06061]
  MAML3 (102885474): mastermind [K06061]
  HDAC2 (102878536): histone deacetylase 2 [K06067; EC 3.5.1.98]
  HDAC1 (102890938): histone deacetylase 1 [K06067; EC 3.5.1.98]
  PRKCI (102881706): protein kinase C iota type isoform X1 [K06069; EC 2.7.11.13]
  CRB3 (102884872): crumbs 3 [K06090]
  PALS1 (102883835): MAGUK p55 subfamily member 5 [K06091]
  PATJ (102897956): InaD-like protein [K06092]
  PARD6A (102878224): partitioning defective 6 homolog alpha isoform X3 [K06093]
  PARD6B (102897129): partitioning defective 6 homolog beta [K06093]
  LLGL2 (102879751): lethal(2) giant larvae protein [K06094]
  LLGL1 (102879993): lethal(2) giant larvae protein [K06094]
  COL1A2 (102878069): LOW QUALITY PROTEIN: collagen alpha-2(I) chain [K06236]
  COL1A1 (102886463): collagen alpha-1(I) chain [K06236]
  COL4A3 (102879139): LOW QUALITY PROTEIN: collagen alpha-3(IV) chain [K06237]
  COL4A4 (102879385): collagen alpha-4(IV) chain [K06237]
  COL4A5 (102891781): collagen alpha-5(IV) chain isoform X1 [K06237]
  COL4A6 (102895248): collagen alpha-6(IV) chain [K06237]
  COL4A2 (102898083): collagen alpha-2(IV) chain [K06237]
  COL4A1 (102898331): LOW QUALITY PROTEIN: collagen alpha-1(IV) chain [K06237]
  COL6A3 (102881112): LOW QUALITY PROTEIN: collagen alpha-3(VI) chain [K06238]
  COL6A2 (102881673): LOW QUALITY PROTEIN: collagen alpha-2(VI) chain [K06238]
  102883628: collagen alpha-6(VI) chain [K06238]
  102883890: LOW QUALITY PROTEIN: collagen alpha-4(VI) chain-like [K06238]
  COL6A5 (102892412): collagen alpha-5(VI) chain [K06238]
  COL6A1 (102896988): LOW QUALITY PROTEIN: collagen alpha-1(VI) chain [K06238]
  LAMA5 (102892706): laminin subunit alpha-5 [K06240]
  LAMA3 (102897225): laminin subunit alpha-3 isoform X6 [K06240]
  LAMA4 (102877962): laminin subunit alpha-4 [K06241]
  LAMB2 (102889392): laminin subunit beta-2 isoform X1 [K06243]
  LAMB3 (102896504): laminin subunit beta-3 [K06244]
  LAMB4 (102896150): laminin subunit beta-4 [K06245]
  LAMC2 (102892078): laminin subunit gamma-2 [K06246]
  LAMC3 (102881476): laminin subunit gamma-3 [K06247]
  CHAD (102887721): chondroadherin [K06248]
  RELN (102898395): reelin isoform X2 [K06249; EC 3.4.21.-]
  SPP1 (102890230): osteopontin [K06250]
  VTN (102878956): vitronectin [K06251]
  TNR (102879390): tenascin-R [K06252]
  TNXB (102889033): LOW QUALITY PROTEIN: tenascin-X [K06252]
  TNN (102890398): LOW QUALITY PROTEIN: tenascin-N [K06252]
  TNC (102898698): tenascin isoform X4 [K06252]
  IBSP (102889561): bone sialoprotein 2 [K06253]
  ITGA2B (102883900): integrin alpha-IIb [K06476]
  ITGA1 (102884999): integrin alpha-1 [K06480]
  ITGA2 (102897185): integrin alpha-2 isoform X1 [K06481]
  ITGA3 (102884713): integrin alpha-3 isoform X1 [K06482]
  ITGA4 (102896887): integrin alpha-4 [K06483]
  ITGA5 (102889111): integrin alpha-5 [K06484]
  ITGA6 (102883425): integrin alpha-6 isoform X1 [K06485]
  ITGAV (102895440): integrin alpha-V [K06487]
  ITGB3 (102881894): integrin beta-3 [K06493]
  ITGB4 (102898254): integrin beta-4 [K06525]
  ITGA7 (102890305): integrin alpha-7 isoform X3 [K06583]
  ITGA8 (102878211): LOW QUALITY PROTEIN: integrin alpha-8 [K06584]
  ITGA9 (102878201): integrin alpha-9 [K06585]
  ITGA10 (102896303): LOW QUALITY PROTEIN: integrin alpha-10 [K06586]
  ITGA11 (102890264): integrin alpha-11 [K06587]
  ITGB5 (102892062): integrin beta-5 [K06588]
  ITGB6 (102885280): integrin beta-6 isoform X2 [K06589]
  ITGB7 (102896485): integrin beta-7 [K06590]
  ITGB8 (102893900): integrin beta-8 isoform X1 [K06591]
  RB1 (102893019): retinoblastoma-associated protein [K06618]
  CDKN1B (102880085): cyclin-dependent kinase inhibitor 1B [K06624]
  CDKN1A (102894049): cyclin-dependent kinase inhibitor 1 [K06625]
  CCNE1 (102882260): LOW QUALITY PROTEIN: G1/S-specific cyclin-E1 [K06626]
  CCNE2 (102882411): G1/S-specific cyclin-E2 isoform X1 [K06626]
  CCNA1 (102890664): cyclin-A1 [K06627]
  CCNA2 (102894080): cyclin-A2 [K06627]
  ATR (102889339): LOW QUALITY PROTEIN: serine/threonine-protein kinase ATR [K06640; EC 2.7.11.1]
  MDM2 (102884281): E3 ubiquitin-protein ligase Mdm2 [K06643; EC 2.3.2.27]
  102885874: HLA class I histocompatibility antigen, B-48 alpha chain-like [K06751]
  102887544: H-2 class I histocompatibility antigen, Q10 alpha chain isoform X2 [K06751]
  102898809: LOW QUALITY PROTEIN: HLA class I histocompatibility antigen, alpha chain G-like [K06751]
  FOXO1 (102892244): forkhead box protein O1 [K07201]
  MTOR (102885092): serine/threonine-protein kinase mTOR [K07203; EC 2.7.11.1]
  EIF4EBP1 (102881655): eukaryotic translation initiation factor 4E-binding protein 1 [K07205]
  TSC1 (102878835): LOW QUALITY PROTEIN: hamartin [K07206]
  TSC2 (102898762): tuberin isoform X11 [K07207]
  RHEB (102889101): GTP-binding protein Rheb [K07208]
  IKBKB (102893261): inhibitor of nuclear factor kappa-B kinase subunit beta isoform X1 [K07209; EC 2.7.11.10]
  IKBKG (102880203): NF-kappa-B essential modulator isoform X1 [K07210]
  IKBKE (102889768): inhibitor of nuclear factor kappa-B kinase subunit epsilon [K07211; EC 2.7.11.10]
  KRAS (102895590): GTPase KRas isoform X1 [K07827]
  NRAS (102885950): GTPase NRas isoform X2 [K07828]
  COL9A2 (102878023): collagen alpha-2(IX) chain [K08131]
  COL9A1 (102887814): collagen alpha-1(IX) chain [K08131]
  COL9A3 (102893935): collagen alpha-3(IX) chain [K08131]
  CSNK1A1 (102884974): casein kinase I isoform X3 [K08957; EC 2.7.11.1]
  CREB5 (102884583): cyclic AMP-responsive element-binding protein 5 isoform X1 [K09047]
  CREB3L4 (102878515): cyclic AMP-responsive element-binding protein 3-like protein 4 [K09048]
  CREB3L3 (102879289): cyclic AMP-responsive element-binding protein 3-like protein 3 [K09048]
  CREB3L2 (102882888): cyclic AMP-responsive element-binding protein 3-like protein 2 isoform X1 [K09048]
  CREB3 (102886510): cyclic AMP-responsive element-binding protein 3 isoform X1 [K09048]
  CREB3L1 (102894633): cyclic AMP-responsive element-binding protein 3-like protein 1 isoform X1 [K09048]
  HES2 (102893167): transcription factor HES-2 [K09087]
  HES7 (102893453): transcription factor HES-7 isoform X1 [K09087]
  HES6 (102896262): transcription cofactor HES-6 isoform X1 [K09087]
  HES3 (102887925): LOW QUALITY PROTEIN: transcription factor HES-3 [K09088]
  HES4 (112478443): transcription factor HES-4 [K09089]
  HEY2 (102891586): hairy/enhancer-of-split related with YRPW motif protein 2 [K09091]
  102893208: hairy/enhancer-of-split related with YRPW motif protein 1 [K09091]
  HEYL (102895448): hairy/enhancer-of-split related with YRPW motif-like protein [K09091]
  IRF1 (102891013): interferon regulatory factor 1 isoform X1 [K09444]
  CCND2 (102892640): G1/S-specific cyclin-D2 [K10151]
  CCND3 (102881884): G1/S-specific cyclin-D3 [K10152]
  TUBG2 (102880638): tubulin gamma-2 chain isoform X2 [K10389]
  102880904: tubulin gamma-1 chain [K10389]
  UBE3A (102886720): ubiquitin-protein ligase E3A [K10587; EC 2.3.2.26]
  UBR4 (102891537): E3 ubiquitin-protein ligase UBR4 isoform X11 [K10691; EC 2.3.2.27]
  TERT (102895256): telomerase reverse transcriptase [K11126; EC 2.7.7.49]
  JAK1 (102880365): tyrosine-protein kinase JAK1 isoform X1 [K11217; EC 2.7.10.2]
  TYK2 (102895629): non-receptor tyrosine-protein kinase TYK2 isoform X1 [K11219; EC 2.7.10.2]
  STAT1 (102886603): signal transducer and activator of transcription 1-alpha/beta [K11220]
  STAT2 (102879640): signal transducer and activator of transcription 2 [K11221]
  TADA3 (102885271): transcriptional adapter 3 isoform X1 [K11315]
  PPP2R3A (102884648): serine/threonine-protein phosphatase 2A regulatory subunit B'' subunit alpha isoform X1 [K11583]
  PPP2R3C (102891533): serine/threonine-protein phosphatase 2A regulatory subunit B'' subunit gamma [K11583]
  PPP2R3B (102896806): serine/threonine-protein phosphatase 2A regulatory subunit B'' subunit beta isoform X1 [K11583]
  PPP2R5C (102879054): serine/threonine-protein phosphatase 2A 56 kDa regulatory subunit gamma isoform isoform X1 [K11584]
  PPP2R5A (102881266): serine/threonine-protein phosphatase 2A 56 kDa regulatory subunit alpha isoform [K11584]
  PPP2R5B (102895399): serine/threonine-protein phosphatase 2A 56 kDa regulatory subunit beta isoform [K11584]
  PPP2R5D (102897902): serine/threonine-protein phosphatase 2A 56 kDa regulatory subunit delta isoform isoform X1 [K11584]
  PPP2R5E (102898938): serine/threonine-protein phosphatase 2A 56 kDa regulatory subunit epsilon isoform isoform X1 [K11584]
  CHD4 (102889157): chromodomain-helicase-DNA-binding protein 4 isoform X1 [K11643; EC 5.6.2.-]
  PTGS2 (102886561): prostaglandin G/H synthase 2 [K11987; EC 1.14.99.1]
  DLG2 (102886308): disks large homolog 2 isoform X3 [K12075]
  DLG1 (102887557): disks large homolog 1 isoform X1 [K12076]
  ISG15 (102878693): ubiquitin cross-reactive protein [K12159]
  NFX1 (102877999): transcriptional repressor NF-X1 isoform X2 [K12236]
  NHERF1 (102884828): sodium/hydrogen exchange regulatory cofactor NHE-RF1 [K13365]
  BCAP31 (102884838): B-cell receptor-associated protein 31 [K14009]
  BAK1 (102883540): bcl-2 homologous antagonist/killer [K14021]
  OASL (102892498): 2'-5'-oligoadenylate synthase-like protein [K14608]
  102892743: 2'-5'-oligoadenylate synthase-like protein [K14608]
  MX1 (102884844): interferon-induced GTP-binding protein Mx1 [K14754]
  MX2 (102885101): interferon-induced GTP-binding protein Mx2 isoform X1 [K14754]
  SCRIB (102884240): LOW QUALITY PROTEIN: protein scribble homolog [K16175]
  EIF2AK2 (102890643): interferon-induced, double-stranded RNA-activated protein kinase [K16195; EC 2.7.11.1]
  RBL2 (102882545): retinoblastoma-like protein 2 [K16332]
  THBS1 (102898784): thrombospondin-1 [K16857]
  E2F1 (102895276): transcription factor E2F1 [K17454]
  PRKCZ (102892135): protein kinase C zeta type [K18952; EC 2.7.11.13]
  COL2A1 (102894333): collagen alpha-1(II) chain isoform X1 [K19719]
  NOTCH2 (102887446): LOW QUALITY PROTEIN: neurogenic locus notch homolog protein 2 [K20994]
  NOTCH3 (102898799): neurogenic locus notch homolog protein 3 [K20995]
  NOTCH4 (102895453): neurogenic locus notch homolog protein 4 [K20996]
  DLG3 (102886812): disks large homolog 3 isoform X1 [K21098]
